Myo-inositol degradation into D-glucuronate in Haematococcus lacustris

Class: Polyol metabolism. Proteins placed by automatic annotation (unreviewed entries).

Sub-pathway: D-glucuronate from myo-inositol
Step 1 of 1: inositol oxygenase (EC 1.13.99.1). Genes: HaLaN_29683 (A0A6A0ADL8)
  myo-inositol + O2 = D-glucuronate + H2O + H(+) [RHEA:23696]
